Organism: Saccharomyces cerevisiae S288C

Components:
1. RPS18A (Small ribosomal subunit protein uS13A, UniProt P0CX55)
2. RPL14A (Large ribosomal subunit protein eL14A, UniProt P36105)
3. BFR1 (Nuclear segregation protein BFR1, UniProt P38934)
4. RPS15 (Small ribosomal subunit protein uS19, UniProt Q01855)

Evidence: machine learning method evidence used in automatic assertion (ECO:0008004)

Complex: Predicted complex BFR1-RPL14A-RPS15-RPS18A
Complex Portal accession: CPX-27499